Organism: Gibbsiella quercinecans. Proteins placed by automatic annotation (unreviewed entries).

Sub-pathway: 2-oxobutanoate from L-threonine
Step 1 of 1: threonine ammonia-lyase (EC 4.3.1.19). Genes: ilvA (AWC35_12355, A0A250B1V3)
  L-threonine = 2-oxobutanoate + NH4(+) [RHEA:22108]

Sub-pathway: L-isoleucine from 2-oxobutanoate
Step 1 of 4: acetolactate synthase (EC 2.2.1.6). Genes: AWC35_08665 (A0A250AZJ8), ilvH (AWC35_08590, A0A250AZR1), AWC35_08660 (A0A250AZR9), AWC35_08595 (A0A250AZY3), AWC35_12335 (A0A250B276)
  2 pyruvate + H(+) = (2S)-2-acetolactate + CO2 [RHEA:25249]
Step 2 of 4: ketol-acid reductoisomerase (NADP(+)) (EC 1.1.1.86); ketol-acid reductoisomerase [NAD(P)(+)] (EC 1.1.1.383). Genes: ilvC (AWC35_12370, A0A250B1F1)
  (2R)-2,3-dihydroxy-3-methylbutanoate + NADP(+) = (2S)-2-acetolactate + NADPH + H(+) [RHEA:22068]
  (2R,3R)-2,3-dihydroxy-3-methylpentanoate + NADP(+) = (S)-2-ethyl-2-hydroxy-3-oxobutanoate + NADPH + H(+) [RHEA:13493]
Step 3 of 4: dihydroxy-acid dehydratase (EC 4.2.1.9). Genes: ilvD (AWC35_12350, A0A250B1U3)
  (2R,3R)-2,3-dihydroxy-3-methylpentanoate = (S)-3-methyl-2-oxopentanoate + H2O [RHEA:27694]
  (2R)-2,3-dihydroxy-3-methylbutanoate = 3-methyl-2-oxobutanoate + H2O [RHEA:24809]
Step 4 of 4: branched-chain-amino-acid transaminase (EC 2.6.1.42). Genes: ilvE (AWC35_12345, A0A250B1L8)
  L-valine + 2-oxoglutarate = 3-methyl-2-oxobutanoate + L-glutamate [RHEA:24813]
  L-isoleucine + 2-oxoglutarate = (S)-3-methyl-2-oxopentanoate + L-glutamate [RHEA:24801]
  L-leucine + 2-oxoglutarate = 4-methyl-2-oxopentanoate + L-glutamate [RHEA:18321]

Pathway: L-isoleucine biosynthesis (amino-acid biosynthesis) in Gibbsiella quercinecans.
